Stra6
Organism: Mus musculus (translated from human by orthology)
Identifier: A0A0R4J115

Regulation collected from pathway and interaction resources:
- Rbp4 (Retinol-binding protein 4) acts on Stra6 [CellChatDB, CellPhoneDB, CellTalkDB, Cellinker, Fantom5, Ramilowski2015, STRING, connectomeDB2020, iTALK; PMID 23959802]
- Rarg (Retinoic acid receptor gamma) induces transcription of Stra6 [ExTRI, NTNU.Curated; PMID 23264745]